Proline biosynthesis in Idiomarina loihiensis L2TR

Genome GCF_000008465.1 (Gammaproteobacteria); 3 of 4 orthologous groups present.

- ProB, Glutamate 5-kinase (COG0263; EC 2.7.2.11): IL_RS10205 (WP_011235213.1, 371 aa)
  L-glutamate + ATP = L-glutamyl 5-phosphate + ADP
- ProA, Gamma-glutamyl phosphate reductase (COG0014; EC 1.2.1.41): IL_RS10210 (WP_011235214.1, 417 aa)
  L-glutamate 5-semialdehyde + phosphate + NADP(+) = L-glutamyl 5-phosphate + NADPH + H(+)
- ProC, Pyrroline-5-carboxylate reductase (COG0345; EC 1.5.1.2): IL_RS10155 (WP_011235203.1, 274 aa)
  (1) L-proline + NAD(+) = (S)-1-pyrroline-5-carboxylate + NADH + 2 H(+). (2) L-proline + NADP(+) = (S)-1-pyrroline-5-carboxylate + NADPH + 2 H(+)
Not found in this genome: OCDMu (COG2423)
